Tetrahydrofolate biosynthesis in Aquibium oceanicum

Class: Cofactor biosynthesis. Proteins placed by automatic annotation (unreviewed entries).

Sub-pathway: 2-amino-4-hydroxy-6-hydroxymethyl-7,8-dihydropteridine diphosphate from 7,8-dihydroneopterin triphosphate
Step 3 of 4: dihydroneopterin aldolase (EC 4.1.2.25). Genes: BSQ44_12730 (A0A1L3SRZ2)
  7,8-dihydroneopterin = 6-hydroxymethyl-7,8-dihydropterin + glycolaldehyde [RHEA:10540]

Sub-pathway: 7,8-dihydrofolate from 2-amino-4-hydroxy-6-hydroxymethyl-7,8-dihydropteridine diphosphate and 4-aminobenzoate
Step 1 of 2: dihydropteroate synthase (EC 2.5.1.15). Genes: BSQ44_12725 (A0A1L3SRU7)
  (7,8-dihydropterin-6-yl)methyl diphosphate + 4-aminobenzoate = 7,8-dihydropteroate + diphosphate [RHEA:19949]
Step 2 of 2: tetrahydrofolate synthase (EC 6.3.2.17). Genes: BSQ44_05435 (A0A1L3SYK0)
  (6S)-5,6,7,8-tetrahydrofolyl-(gamma-L-Glu)(n) + L-glutamate + ATP = (6S)-5,6,7,8-tetrahydrofolyl-(gamma-L-Glu)(n+1) + ADP + phosphate + H(+) [RHEA:10580]

Sub-pathway: 5,6,7,8-tetrahydrofolate from 7,8-dihydrofolate
Step 1 of 1: dihydrofolate reductase (EC 1.5.1.3). Genes: BSQ44_13505 (A0A1L3SZ40)
  (6S)-5,6,7,8-tetrahydrofolate + NADP(+) = 7,8-dihydrofolate + NADPH + H(+) [RHEA:15009]

Not placed at a step:
Other members. Genes: BSQ44_12735 (A0A1L3SRZ5)
